# Hippo signaling pathway - fly - Pteronotus mesoamericanus (Parnell's mustached bat)
KEGG pathway ppam04391
Organism: Pteronotus mesoamericanus (Parnell's mustached bat) (Eukaryotes > Animals > Mammals > Chiroptera)
The steps and any description are KEGG's general ones. This genome's genes are matched to them by orthology.
Class: Environmental Information Processing > Signal transduction

Hippo signaling is an evolutionarily conserved signaling pathway that controls organ size during development from flies to humans. The core of the drosophila pathway is a kinase cascade consisting of four proteins including Hippo, Salvador, Warts and Mats. Upon activation by stimuli such as high cell density in cell culture, the Hippo pathway kinase cascade phosphorylates and inhibits the transcriptional co-activator Yorkie, thereby promoting cell apoptosis and restricting organ size overgrowth. When the Hippo pathway is inactivated, Yorkie translocates into the nucleus to bind to transcriptional factors to promote cell growth and proliferation.

## Interactions and regulation (reference wiring, genes placed by orthology)
  FJX1 inhibits DCHS1/DCHS2.
  DCHS1/DCHS2 binds FAT4.
  CSNK1E activates FAT4 by phosphorylation.
  LIX1L activates FAT4.
  LLGL1/LLGL2 inhibits PRKCI.
  PRKCI indirectly activates RASSF2/RASSF4.
  RASSF2/RASSF4 inhibits STK3.
  STK3 activates LATS1/LATS2 and MOB1B/MOB1A by phosphorylation.
  LATS1/LATS2 inhibits YAP1 by phosphorylation.
  ACTB/ACTG1 indirectly inhibits LATS1/LATS2.
  RERE binds FAT4.
  FJX1 activates FAT4.
  TP63 activates STK3.
  MAPK9/MAPK8/MAPK10 indirectly inhibits LATS1/LATS2.
  NF2 binds WWC1.
  NF2 activates SAV1.
  WWC1 activates SAV1.
  The complex of YAP1 + TEAD3 group (TEAD3, TEAD4, TEAD1, TEAD2) induces expression of CCNE1/CCNE2, MYC, WWC1, FJX1, CRB2 and WNT1.
  CRB2 binds CRB2.
  AJUBA/WTIP/LIMD1 inhibits SAV1 and LATS1/LATS2.
  LLGL1/LLGL2 indirectly inhibits YAP1.
  The complex of TSHZ3/TSHZ2/TSHZ1 + YAP1 induces expression of MYC.

## Genes
  WNT1 (129084670): proto-oncogene Wnt-1 [K03209]
  PPP2R1A (129081552): serine/threonine-protein phosphatase 2A 65 kDa regulatory subunit A alpha isoform [K03456]
  PPP2R1B (129086002): serine/threonine-protein phosphatase 2A 65 kDa regulatory subunit A beta isoform isoform X1 [K03456]
  PARD3 (129077765): partitioning defective 3 homolog isoform X1 [K04237]
  PPP2R2B (129066572): serine/threonine-protein phosphatase 2A 55 kDa regulatory subunit B beta isoform [K04354]
  PPP2R2A (129075024): serine/threonine-protein phosphatase 2A 55 kDa regulatory subunit B alpha isoform isoform X1 [K04354]
  PPP2R2C (129077675): protein phosphatase 2, regulatory subunit B, gamma isoform X1 [K04354]
  PPP2R2D (129079776): serine/threonine-protein phosphatase 2A 55 kDa regulatory subunit B delta isoform isoform X1 [K04354]
  MYC (129084081): myc proto-oncogene protein [K04377]
  PPP2CB (129064836): serine/threonine-protein phosphatase 2A catalytic subunit beta isoform [K04382; EC 3.1.3.16]
  PPP2CA (129066683): serine/threonine-protein phosphatase 2A catalytic subunit alpha isoform [K04382; EC 3.1.3.16]
  STK3 (129084238): serine/threonine-protein kinase 3 [K04412]
  MAPK9 (129065007): mitogen-activated protein kinase 9 isoform X1 [K04440; EC 2.7.11.24]
  MAPK8 (129069687): mitogen-activated protein kinase 8 isoform X1 [K04440; EC 2.7.11.24]
  MAPK10 (129085376): mitogen-activated protein kinase 10 isoform X1 [K04440; EC 2.7.11.24]
  SMAD1 (129061982): mothers against decapentaplegic homolog 1 [K04676]
  RERE (129075684): arginine-glutamic acid dipeptide repeats protein [K05628]
  ACTB (129069129): actin, cytoplasmic 1 [K05692]
  ACTG1 (129086550): actin, cytoplasmic 2 [K05692]
  PRKCI (129076293): protein kinase C iota type [K06069; EC 2.7.11.13]
  PALS1 (129065951): protein PALS1 isoform X1 [K06091]
  PARD6B (129070617): partitioning defective 6 homolog beta [K06093]
  PARD6A (129075131): partitioning defective 6 homolog alpha [K06093]
  PARD6G (129078927): partitioning defective 6 homolog gamma [K06093]
  LLGL1 (129068758): lethal(2) giant larvae protein homolog 1 isoform X1 [K06094]
  LLGL2 (129086478): LLGL scribble cell polarity complex component 2 isoform X1 [K06094]
  MPDZ (129078323): multiple PDZ domain protein isoform X1 [K06095]
  CCNE1 (129068119): G1/S-specific cyclin-E1 [K06626]
  CCNE2 (129084214): G1/S-specific cyclin-E2 [K06626]
  YWHAE (129070343): 14-3-3 protein epsilon isoform X1 [K06630]
  MOB1B (129085002): MOB kinase activator 1 [K06685]
  MOB1A (129086779): MOB kinase activator 1 [K06685]
  LATS1 (129067840): serine/threonine-protein kinase LATS1/2 [K08791; EC 2.7.11.1]
  LATS2 (129082318): serine/threonine-protein kinase LATS1/2 [K08791; EC 2.7.11.1]
  CSNK1E (129077820): casein kinase I [K08960; EC 2.7.11.1]
  TSHZ3 (129068156): teashirt [K09236]
  TSHZ2 (129070611): teashirt [K09236]
  TSHZ1 (129078779): teashirt [K09236]
  TEAD3 (129067936): transcriptional enhancer factor [K09448]
  TEAD4 (129073535): transcriptional enhancer factor [K09448]
  TEAD1 (129080550): transcriptional enhancer factor [K09448]
  TEAD2 (129082798): transcriptional enhancer factor [K09448]
  RASSF2 (129070832): Ras association domain-containing protein 2/4 [K09851]
  RASSF4 (129073183): Ras association domain-containing protein 2/4 [K09851]
  TP63 (129079874): tumor protein 63 isoform X1 [K10149]
  DLG1 (129071786): disks large homolog 1 isoform X1 [K12076]
  SCRIB (129084372): LOW QUALITY PROTEIN: protein scribble homolog [K16175]
  YWHAQ (129067683): 14-3-3 protein theta [K16197]
  YWHAB (129070674): 14-3-3 protein beta/alpha isoform X1 [K16197]
  YWHAZ (129084246): 14-3-3 protein zeta/delta [K16197]
  DCHS1 (129076405): protocadherin-16/23 [K16507]
  DCHS2 (129088417): protocadherin-16/23 [K16507]
  FAT4 (129062394): protocadherin Fat 4 [K16669]
  LIX1L (129062018): LIX1-like protein [K16673]
  FJX1 (129080726): four-jointed box protein 1 [K16674]
  ZDHHC14 (129067874): palmitoyltransferase ZDHHC14/18 [K16675; EC 2.3.1.225]
  ZDHHC18 (129069208): palmitoyltransferase ZDHHC14/18 [K16675; EC 2.3.1.225]
  LPP (129079873): lipoma-prefererred partner [K16676]
  CRB2 (129079606): protein crumbs [K16681]
  AJUBA (129074039): LIM domain-containing protein [K16682]
  WTIP (129083178): LIM domain-containing protein [K16682]
  LIMD1 (129087691): LIM domain-containing protein [K16682]
  NF2 (129087348): merlin isoform X1 [K16684]
  WWC1 (129066494): protein KIBRA [K16685]
  SAV1 (129066044): scaffold protein salvador [K16686]
  YAP1 (129085984): transcriptional coactivator YAP1 [K16687]
  DLG5 (129069847): discs large protein 5 [K24050]
